One subsystem of EMBL GEMs Rhodococcus triatomae BKS 15 14, a genome-scale metabolic model of Rhodococcus triatomae BKS 15 14: 3 reactions and 6 genes.
The model file names no subsystems; reactions are grouped by the subsystem or pathway that their identifiers have in BiGG, VMH, KEGG or MetaCyc, so a group may be only a fragment of its pathway.

reaction | equation | compartment | EC | gene rule | PMID
Pyruvate carboxylase | ATP + Bicarbonate + Pyruvate -> ADP + H+ + Oxaloacetate + Phosphate | cytosol | 6.4.1.1 | WP_007528464.1 or WP_007528793.1 or WP_007536887.1 | -
Pyruvate dehydrogenase (dihydrolipoamide dehydrogenase) reversible | NAD+ + Dihydrolipoamide -> H+ + NADH + Lipoamide | cytosol | 1.8.1.4 | WP_007534462.1 or (WP_007529494.1 and WP_007538102.1) | -
Oxoglutarate dehydrogenase (lipoamide) | 2-Oxoglutarate + H+ + Lipoamide <-> CO2 + S Succinyldihydrolipoamide | cytosol | 1.2.4.2 | - | -

Subsystem: TCA cycle